RNA processing > RNA modification > tRNA methylation > TRM7-TRM732/TRM734 tRNA cytidine/guanosine-methyltransferase complex > component TRM732
Trifolium pratense, MapMan bin assignment (PLAZA 5.0)

Identifier: 16.5.7.2.2
Parent bin: RNA processing > RNA modification > tRNA methylation > TRM7-TRM732/TRM734 tRNA cytidine/guanosine-methyltransferase complex

Genes assigned to this bin (1):
- TPR.G10375
